Chloroalkane and chloroalkene degradation in Picrophilus torridus (strain ATCC 700027 / DSM 9790 / JCM 10055 / NBRC 100828)
Subsystem of Path2Models BMID000000141080, a genome-scale metabolic model of Picrophilus torridus (strain ATCC 700027 / DSM 9790 / JCM 10055 / NBRC 100828). It holds 6 reactions and 6 genes.
The model assigns no subsystems; reactions are grouped by the KEGG pathway of their KEGG reaction, so a group may be only a fragment of its pathway. Arrows are two-way because the pipeline did not curate directions.

1. R05351 (MNXR16035_i), EC 1.1.1.-
   H(+) + NADH(2-) + acetyl-CoA(4-) <-> CoA + oxirane + NAD(+)  (intracellular)
   Genes: PTO0728 or PTO1159

2. trans-3-Chloro-2-propene-1-ol:NAD+ oxidoreductase (MNXR15972_i), EC 1.1.1.1
   H(+) + NADH(2-) + trans-3-Chloroallyl aldehyde <-> 3-chloroprop-2-en-1-ol + NAD(+)  (intracellular)
   Genes: PTO0757 or PTO0846 or PTO1249

3. cis-3-chloro-2-propene-1-ol:NAD+ oxidoreductase (MNXR15973_i), EC 1.1.1.1
   H(+) + NADH(2-) + cis-3-Chloroallyl aldehyde <-> cis-3-chloroprop-2-en-1-ol + NAD(+)  (intracellular)
   Genes: PTO0757 or PTO0846 or PTO1249

4. Chloroacetaldehyde:NAD+ oxidoreductase (MNXR16009_i), EC 1.2.1.-, 1.2.1.3
   2 H(+) + NADH(2-) + chloroacetate <-> chloroacetaldehyde + H2O + NAD(+)  (intracellular)
   Genes: PTO0225

5. R05237 (MNXR15975_i), EC 1.2.1.3
   H2O + trans-3-Chloroallyl aldehyde <-> 2 H(+) + 3-chloroacrylate  (intracellular)
   Genes: PTO0225

6. R05238 (MNXR59811_i), EC 1.2.1.3
   H2O + cis-3-Chloroallyl aldehyde <-> 2 H(+) + cis-3-Chloroacrylic acid  (intracellular)
   Genes: PTO0225